EMBL GEMs Gayadomonas joobiniege G7: Threonine and Lysine Metabolism
Organism: Gayadomonas joobiniege G7
14 reactions and 16 genes.
The model file names no subsystems; reactions are grouped by the subsystem or pathway that their identifiers have in BiGG, VMH, KEGG or MetaCyc, so a group may be only a fragment of its pathway.

1. Aspartate kinase, EC 2.7.2.4
   L-Aspartate + ATP <-> 4-Phospho-L-aspartate + ADP  (cytosol)
   Genes: WP_017444694.1 or WP_017446014.1 or WP_040459169.1

2. Aspartate-semialdehyde dehydrogenase, EC 1.2.1.11
   L-Aspartate 4-semialdehyde + NADP+ + Phosphate <-> 4-Phospho-L-aspartate + H+ + NADPH  (cytosol)
   Genes: WP_017446009.1

3. L-allo-threonine dehydrogenase, EC 1.1.1.381
   L-Allo-threonine + NADP+ <-> L-2-Amino-3-oxobutanoate + H+ + NADPH  (cytosol)
   Genes: WP_017445129.1 or WP_017445923.1

4. Homoserine dehydrogenase (NADPH), EC 1.1.1.3
   L-Homoserine + NADP+ <-> L-Aspartate 4-semialdehyde + H+ + NADPH  (cytosol)
   Genes: WP_017444694.1

5. Dihydrodipicolinate synthase
   L-Aspartate 4-semialdehyde + Pyruvate -> 2,3-Dihydrodipicolinate + H+ + 2 H2O  (cytosol)
   Genes: WP_017446339.1

6. Dihydrodipicolinate reductase (NADPH), EC 1.3.1.26
   2,3-Dihydrodipicolinate + H+ + NADPH -> NADP+ + 2,3,4,5-Tetrahydrodipicolinate  (cytosol)
   Genes: WP_017446302.1

7. Tetrahydrodipicolinate succinylase, EC 2.3.1.117
   H2O + Succinyl-CoA + 2,3,4,5-Tetrahydrodipicolinate -> CoA + N-Succinyl-2-L-amino-6-oxoheptanedioate  (cytosol)
   Genes: WP_017445729.1

8. Succinyldiaminopimelate transaminase, EC 2.6.1.17
   2-Oxoglutarate + N-Succinyl-LL-2,6-diaminoheptanedioate <-> L-Glutamate + N-Succinyl-2-L-amino-6-oxoheptanedioate  (cytosol)
   Genes: WP_017444882.1

9. Homoserine kinase, EC 2.7.1.39
   ATP + L-Homoserine -> ADP + H+ + O-Phospho-L-homoserine  (cytosol)
   Genes: WP_017444695.1

10. Threonine synthase, EC 4.2.3.1
   H2O + O-Phospho-L-homoserine -> Phosphate + L-Threonine  (cytosol)
   Genes: WP_017444696.1

11. Succinyl-diaminopimelate desuccinylase, EC 3.5.1.18
   H2O + N-Succinyl-LL-2,6-diaminoheptanedioate -> LL-2,6-Diaminoheptanedioate + Succinate  (cytosol)
   Genes: WP_017445340.1

12. Diaminopimelate epimerase, EC 5.1.1.7
   LL-2,6-Diaminoheptanedioate <-> Meso-2,6-Diaminoheptanedioate  (cytosol)
   Genes: WP_017444250.1

13. Diaminopimelate decarboxylase, EC 4.1.1.20
   Meso-2,6-Diaminoheptanedioate + H+ -> CO2 + L-Lysine  (cytosol)
   Genes: WP_017443855.1

14. Lysine decarboxylase, EC 4.1.1.18
   H+ + L-Lysine -> 1,5-Diaminopentane + CO2  (cytosol)
   Genes: WP_017446618.1

Genes: WP_017446009.1, WP_017444694.1, WP_017446014.1, WP_040459169.1, WP_017445129.1, WP_017445923.1, WP_017443855.1, WP_017444250.1, WP_017446302.1, WP_017446339.1, WP_017444695.1, WP_017446618.1, WP_017445340.1, WP_017444882.1, WP_017445729.1, WP_017444696.1